Atrazine degradation - Snodgrassella alvi
KEGG pathway salv00791
Organism: Snodgrassella alvi (Prokaryotes > Bacteria > Betaproteobacteria > Snodgrassella)
Projected from a reference pathway through KEGG orthologs, so not all of it need apply to this organism.
Only part of this genome's gene assignments is listed here.
Class: Metabolism > Xenobiotics biodegradation and metabolism

Reactions:
  Urea => CO2. Urea + H2O <=> CO2 + 2 Ammonia (R00131, EC 3.5.1.5). Catalysed by urease subunit alpha: SALWKB2_0447; urease subunit beta: SALWKB2_0446; urease subunit gamma: SALWKB2_0445.
  Urea => HCO3-. Urea + 2 H2O <=> HCO3- + 2 Ammonia (R13420, EC 3.5.1.5). Catalysed by urease subunit alpha: SALWKB2_0447; urease subunit beta: SALWKB2_0446; urease subunit gamma: SALWKB2_0445.
